Pectin degradation in Alteromonas australica

Class: Glycan metabolism. Proteins placed by automatic annotation (unreviewed entries).

Sub-pathway: 2-dehydro-3-deoxy-D-gluconate from pectin
Step 4 of 5: 5-dehydro-4-deoxy-D-glucuronate isomerase (EC 5.3.1.17). Genes: kduI (EP13_11610, A0A075P0B5)
  5-dehydro-4-deoxy-D-glucuronate = 3-deoxy-D-glycero-2,5-hexodiulosonate [RHEA:23896]
